phosphatidylcholine biosynthesis III

Organism: Dioscorea rotundata
Source: DrotundataCyc enzyme list, placed on PMN pathways by enzyme name (computationally predicted pathway/genome database)

Steps:
1. S-adenosyl-L-methionine + O-phosphoethanolamine => H+ + S-adenosyl-L-homocysteine + N-methylethanolamine phosphate (EC 2.1.1.103; 2.1.1.103-RXN)
   enzyme: phosphoethanolamine N-methyltransferase, encoded by DRNTG_31803, DRNTG_23029, DRNTG_23030, DRNTG_12501, DRNTG_14979, DRNTG_20102, DRNTG_24770, DRNTG_04474, DRNTG_30743, DRNTG_30995, DRNTG_08050
2. H+ + N-methylethanolamine phosphate + CTP => CDP-N-methylethanolamine + diphosphate (EC 2.7.7.57; 2.7.7.57-RXN)
   no enzyme is linked to this step in the database
3. CDP-N-methylethanolamine + a 1,2-diacyl-sn-glycerol => a phosphatidyl-N-methylethanolamine + CMP + H+ (EC 2.7.8; RXN4FS-1)
   no enzyme is linked to this step in the database
4. S-adenosyl-L-methionine + a phosphatidyl-N-methylethanolamine => a phosphatidyl-N-dimethylethanolamine + H+ + S-adenosyl-L-homocysteine (EC 2.1.1.71; 2.1.1.71-RXN)
   enzyme: phosphatidyl-N-methylethanolamine N-methyltransferase, encoded by DRNTG_08559
5. S-adenosyl-L-methionine + a phosphatidyl-N-dimethylethanolamine => a phosphatidylcholine + S-adenosyl-L-homocysteine + H+ (EC 2.1.1.71; RXN4FS-2)
   no enzyme is linked to this step in the database

Genes (12): DRNTG_31803, DRNTG_23029, DRNTG_23030, DRNTG_12501, DRNTG_14979, DRNTG_20102, DRNTG_24770, DRNTG_04474, DRNTG_30743, DRNTG_30995, DRNTG_08050, DRNTG_08559

Identifier: PWY4FS-3
Pathway class: Phosphatidylcholine Biosynthesis
Evidence in the reference record: experimental
References: PMID 16666464, 16666397, 7998981

Summary (from the reference record of this pathway):
Phosphatidylcholine is one of the major constituents of membrane phospholipids (see superpathway of phospholipid biosynthesis II (plants)). The phosphatidylcholine biosynthetic pathways vary among different organisms. There are at least four alternative routes have been reported in plants. Two additional routes were reported in animals[PMID 438165] and bacteria[PMID 10858449]. 1) The Kennedy pathway (phosphatidylcholine biosynthesis I) depends on choline kinase and on the availability of choline. 2) The second pathway (phosphatidylcholine biosynthesis II) depends on three consecutive N-methylation steps that are carried out on phospho-bases, phosphoethanolamine, phospho-N-methylethanolamine, and phospho-N-dimethylethanolamine. 3) The third pathway (depicted here) depends on an initial N-methylation with phospho-base phosphoethanolamine, and followed by two downstream N-methylations on phosphatidyl-bases, phosphatidyl-N-methylethanolamine and phosphatidyl-N-dimethylethanolamine. In plants, phosphatidyl-N-methylethanolamine is believed to be derived from CDP-methylethanolamine, whereas in animals, it is a direct methylation product from phosphatidylethanolamine[PMID 438165]. 4) The forth pathway (phosphatidylcholine biosynthesis IV) depends on two N-methylations with phospho-base phosphoethanolamine and phospho-N-methylethanolamine, followed by a downstream N-methylation on phosphatidyl-base phosphatidyl-N-dimethylethanolamine. Radio tracer experiments with crude cell extracts suggested such a pathway in soybean and carrot [PMID 16666464].
